L-proline biosynthesis in Vibrio ruber DSM 16370

Class: Amino-acid biosynthesis. Proteins placed by automatic annotation (unreviewed entries).

Sub-pathway: L-glutamate 5-semialdehyde from L-glutamate
Step 1 of 2: glutamate 5-kinase (EC 2.7.2.11). Genes: proB (VR7878_01116, A0A1R4LFK8)
  L-glutamate + ATP = L-glutamyl 5-phosphate + ADP [RHEA:14877]
Step 2 of 2: glutamate-5-semialdehyde dehydrogenase (EC 1.2.1.41). Genes: proA (VR7878_01115, A0A1R4LF35)
  L-glutamate 5-semialdehyde + phosphate + NADP(+) = L-glutamyl 5-phosphate + NADPH + H(+) [RHEA:19541]

Sub-pathway: L-proline from L-glutamate 5-semialdehyde
Step 1 of 1: pyrroline-5-carboxylate reductase (EC 1.5.1.2). Genes: proC (VR7878_03431, A0A1R4LSG7)
  L-proline + NADP(+) = (S)-1-pyrroline-5-carboxylate + NADPH + 2 H(+) [RHEA:14109]
  L-proline + NAD(+) = (S)-1-pyrroline-5-carboxylate + NADH + 2 H(+) [RHEA:14105]
